Organism: Elaeis guineensis
Source: MapMan bin assignment (PLAZA 5.0)

Genes assigned to this bin (1):
- p5.00_sc00167_p0006

MapMan bin: RNA processing > RNA surveillance > exosome complex > EXO9 core complex > component RRP40
Identifier: 16.4.1.1.1
Parent bin: RNA processing > RNA surveillance > exosome complex > EXO9 core complex
